Galactose metabolism in Rhynchosporium secalis

Class: Carbohydrate metabolism. Proteins placed by automatic annotation (unreviewed entries).

Member: galactokinase (EC 2.7.1.6). Genes: RSE6_01820 (A0A1E1LYN5)
  alpha-D-galactose + ATP = alpha-D-galactose 1-phosphate + ADP + H(+) [RHEA:13553]
Member: UDP-glucose--hexose-1-phosphate uridylyltransferase (EC 2.7.7.12). Genes: RSE6_00056 (A0A1E1LW04)
  alpha-D-galactose 1-phosphate + UDP-alpha-D-glucose = alpha-D-glucose 1-phosphate + UDP-alpha-D-galactose [RHEA:13989]
Member: UDP-glucose 4-epimerase (EC 5.1.3.2). Genes: RSE6_05816 (A0A1E1M8T3)
  UDP-alpha-D-glucose = UDP-alpha-D-galactose [RHEA:22168]
